L-fucose degradation in Paludibacter jiangxiensis

Class: Carbohydrate degradation. Proteins placed by automatic annotation (unreviewed entries).

Sub-pathway: L-lactaldehyde and glycerone phosphate from L-fucose
Step 1 of 3: L-fucose isomerase (EC 5.3.1.25). Genes: fucI (PJIAN_243, A0A170ZB68)
  L-fucose = L-fuculose [RHEA:17233]
